# Amino acid metabolism > biosynthesis > glutamate family > histidine

Organism: Salvia bowleyana
Source: MapMan bin assignment (PLAZA 5.0)

Amino acid metabolism > biosynthesis > glutamate family > histidine > ribose-phosphate diphosphokinase (2):
SalBow8G0068, SalBow8G2895

Amino acid metabolism > biosynthesis > glutamate family > histidine > ATP phosphoribosyl transferase (1):
SalBow3G2424

Amino acid metabolism > biosynthesis > glutamate family > histidine > bifunctional phosphoribosyl-ATP diphosphatase and phosphoribosyl-AMP cyclohydrolase (1):
- SalBow2G1694

Amino acid metabolism > biosynthesis > glutamate family > histidine > phosphoribosyl-formimino-AICAR-phosphate isomerase (2):
SalBow3G1569, SalBow4G0277

Amino acid metabolism > biosynthesis > glutamate family > histidine > imidazoleglycerol-phosphate dehydratase (1):
SalBow3G1121

Amino acid metabolism > biosynthesis > glutamate family > histidine > histidinol-phosphate aminotransferase (2):
SalBow2G0558, SalBow2G2825

Amino acid metabolism > biosynthesis > glutamate family > histidine > histidinol-phosphate phosphatase (1):
- SalBow6G3984

Identifier: 4.1.1.2
Parent bin: Amino acid metabolism > biosynthesis > glutamate family
Child terms with annotated genes: Amino acid metabolism > biosynthesis > glutamate family > histidine > ribose-phosphate diphosphokinase (2); Amino acid metabolism > biosynthesis > glutamate family > histidine > ATP phosphoribosyl transferase (1); Amino acid metabolism > biosynthesis > glutamate family > histidine > bifunctional phosphoribosyl-ATP diphosphatase and phosphoribosyl-AMP cyclohydrolase (1); Amino acid metabolism > biosynthesis > glutamate family > histidine > phosphoribosyl-formimino-AICAR-phosphate isomerase (2); Amino acid metabolism > biosynthesis > glutamate family > histidine > imidazoleglycerol-phosphate dehydratase (1); Amino acid metabolism > biosynthesis > glutamate family > histidine > histidinol-phosphate aminotransferase (2); Amino acid metabolism > biosynthesis > glutamate family > histidine > histidinol-phosphate phosphatase (1)
